# Carbon fixation in photosynthetic organisms - Arsenophonus endosymbiont of Aphis craccivora
KEGG pathway aed00710
Organism: Arsenophonus endosymbiont of Aphis craccivora (Prokaryotes > Bacteria > Enterobacteria > Arsenophonus)
Genes are placed on KEGG's reference pathway by orthology. The organism may not use every step.
Class: Metabolism > Energy metabolism

Reductive pentose phosphate cycle (Calvin cycle) (module M00165, partly present)
Step 1: CO2 + D-Ribulose 1,5-bisphosphate => 3-Phospho-D-glycerate. Reaction R00024. No gene is listed for this step.
Step 2: 3-Phospho-D-glycerate => 3-Phospho-D-glyceroyl phosphate. ATP + 3-Phospho-D-glycerate <=> ADP + 3-Phospho-D-glyceroyl phosphate (R01512, EC 2.7.2.3). Catalysed by phosphoglycerate kinase: E3U36_05675.
Step 3: 3-Phospho-D-glyceroyl phosphate => D-Glyceraldehyde 3-phosphate. D-Glyceraldehyde 3-phosphate + Orthophosphate + NAD+ <=> 3-Phospho-D-glyceroyl phosphate + NADH + H+ (R01061, EC 1.2.1.12). Catalysed by glyceraldehyde 3-phosphate dehydrogenase (phosphorylating): gapA (E3U36_10845).
Step 4: D-Glyceraldehyde 3-phosphate <=> Glycerone phosphate (R01015, EC 5.3.1.1). Catalysed by triosephosphate isomerase (TIM): tpiA (E3U36_04360).
Step 5: D-Glyceraldehyde 3-phosphate + Glycerone phosphate => D-Fructose 1,6-bisphosphate. D-Fructose 1,6-bisphosphate <=> Glycerone phosphate + D-Glyceraldehyde 3-phosphate (R01068, EC 4.1.2.13). Catalysed by fructose-bisphosphate aldolase, class II: fbaA (E3U36_05670).
Step 6: D-Fructose 1,6-bisphosphate => D-Fructose 6-phosphate. Reaction R00762. No gene is listed for this step.
Step 7: D-Fructose 6-phosphate + D-Glyceraldehyde 3-phosphate <=> D-Erythrose 4-phosphate + D-Xylulose 5-phosphate (R01067, EC 2.2.1.1). Catalysed by transketolase: tkt (E3U36_05685).
Step 8: D-Erythrose 4-phosphate + Glycerone phosphate => Sedoheptulose 1,7-bisphosphate. Sedoheptulose 1,7-bisphosphate <=> Glycerone phosphate + D-Erythrose 4-phosphate (R01829, EC 4.1.2.13). Catalysed by fructose-bisphosphate aldolase, class II: fbaA.
Step 9: From the product of step 7: D-Erythrose 4-phosphate + D-Fructose 6-phosphate => Sedoheptulose 7-phosphate + D-Glyceraldehyde 3-phosphate. Sedoheptulose 7-phosphate + D-Glyceraldehyde 3-phosphate <=> D-Erythrose 4-phosphate + D-Fructose 6-phosphate (R08575, EC 2.2.1.2). Catalysed by transaldolase: tal (E3U36_01590).
Step 10: From the product of step 8: Sedoheptulose 1,7-bisphosphate => Sedoheptulose 7-phosphate. Reaction R01845. No gene is listed for this step.
Step 11: Sedoheptulose 7-phosphate + D-Glyceraldehyde 3-phosphate <=> D-Ribose 5-phosphate + D-Xylulose 5-phosphate (R01641, EC 2.2.1.1). Catalysed by transketolase: tkt.
Step 12: D-Ribose 5-phosphate <=> D-Ribulose 5-phosphate (R01056, EC 5.3.1.6). Catalysed by ribose 5-phosphate isomerase A: rpiA (E3U36_05725).
Step 13: From the product of step 11: D-Xylulose 5-phosphate => D-Ribulose 5-phosphate. D-Ribulose 5-phosphate <=> D-Xylulose 5-phosphate (R01529, EC 5.1.3.1). Catalysed by ribulose-phosphate 3-epimerase: E3U36_01060.
Step 14: D-Ribulose 5-phosphate => D-Ribulose 1,5-bisphosphate. ATP + D-Ribulose 5-phosphate <=> ADP + D-Ribulose 1,5-bisphosphate (R01523, EC 2.7.1.19). Catalysed by phosphoribulokinase: E3U36_08990.

Further reactions
Oxaloacetate => (S)-Malate. (S)-Malate + NAD+ <=> Oxaloacetate + NADH + H+ (R00342, EC 1.1.1.37). Catalysed by malate dehydrogenase: mdh (E3U36_05285).
Oxaloacetate => Phosphoenolpyruvate. ATP + Oxaloacetate <=> ADP + Phosphoenolpyruvate + CO2 (R00341, EC 4.1.1.49). Catalysed by phosphoenolpyruvate carboxykinase (ATP): pckA (E3U36_05600).
(S)-Malate <=> Pyruvate + CO2. (S)-Malate + NADP+ <=> Pyruvate + CO2 + NADPH + H+ (R00216, EC 1.1.1.40). Catalysed by malate dehydrogenase (oxaloacetate-decarboxylating)(NADP+): E3U36_10065.

Compounds on the reference map, across all species
H2O; CO2; Pyruvate; Oxaloacetate; L-Alanine; L-Aspartate; Phosphoenolpyruvate; D-Fructose 6-phosphate; Glycerone phosphate; D-Ribose 5-phosphate; D-Glyceraldehyde 3-phosphate; (S)-Malate; 3-Phospho-D-glycerate; D-Ribulose 5-phosphate; D-Xylulose 5-phosphate; 3-Phospho-D-glyceroyl phosphate; D-Erythrose 4-phosphate; D-Fructose 1,6-bisphosphate; Sedoheptulose 1,7-bisphosphate; D-Ribulose 1,5-bisphosphate; Sedoheptulose 7-phosphate

Related pathways
Glycolysis / Gluconeogenesis; Phenylalanine, tyrosine and tryptophan biosynthesis; Glyoxylate and dicarboxylate metabolism; Other carbon fixation pathways
